Gut microbiome atlas model msp_0966: Amino sugar and nucleotide sugar metabolism
Organism: unclassified Clostridiales 4 (metagenomic species pangenome msp_0966)
14 reactions.
The model file names no subsystems; reactions are grouped by the subsystem or pathway that their identifiers have in BiGG, VMH, KEGG or MetaCyc, so a group may be only a fragment of its pathway.

- H2O + Chitobiose → 2 N-Acetyl-D-glucosamine in the cytosol. Hexosaminidase (EC 3.2.1.52), no gene assigned.
- Neu5Ac ⇌ Pyruvate + N-Acetyl-D-mannosamine in the cytosol. N-Acetylneuraminate pyruvate-lyase (EC 4.1.3.3), no gene assigned.
- H2O + N-Acetyl-D-glucosamine 6-phosphate → Acetate + D-Glucosamine phosphate in the cytosol. N-Acetyl-D-glucosamine-6-phosphate amidohydrolase (EC 3.5.1.25), no gene assigned.
- H2O + D-Glucosamine phosphate ⇌ NH3 + D-fructose-6-phosphate in the cytosol. D-Glucosamine-6-phosphate ketol-isomerase(deaminating) (EC 3.5.99.6), no gene assigned.
- D-Glucosamine1-phosphate ⇌ D-Glucosamine phosphate in the cytosol. D-Glucosamine 1-phosphate 1,6-phosphomutase (EC 5.4.2.10, 5.4.2.2), no gene assigned.
- CDP-glucose → H2O + CDP-4-dehydro-6-deoxy-D-glucose in the cytosol. CDPglucose 4,6-hydro-lyase (EC 4.2.1.45), no gene assigned.
- Acetyl-CoA + D-Glucosamine1-phosphate → CoA + H+ + N-Acetyl-D-glucosamine1-phosphate in the cytosol. Acetyl-CoA:D-glucosamine-1-phosphate N-acetyltransferase (EC 2.3.1.157, 2.3.1.4), no gene assigned.
- UTP + N-Acetyl-D-glucosamine1-phosphate ⇌ PPi + UDP-N-acetylglucosamine in the cytosol. UTP:N-acetyl-alpha-D-glucosamine-1-phosphate uridylyltransferase (EC 2.7.7.23), no gene assigned.
- UDP-N-acetylglucosamine ⇌ UDP-N-acetyl-D-galactosamine in the cytosol. UDP-N-acetyl-D-glucosamine 4-epimerase (EC 5.1.3.7), no gene assigned.
- UDP-N-acetylglucosamine ⇌ UDP-N-acetyl-D-mannosamine in the cytosol. UDP-N-acetyl-D-glucosamine 2-epimerase (EC 5.1.3.14), no gene assigned.
- H2O + UDP-N-acetyl-D-mannosamine → UDP + N-Acetyl-D-mannosamine in the cytosol. rxn01953 (EC 3.1.4.-, 5.1.3.14), no gene assigned.
- UDP-N-acetylglucosamine + Phosphoenolpyruvate ⇌ Phosphate + H+ + UDP-N-acetylglucosamine enolpyruvate in the cytosol. Phosphoenolpyruvate:UDP-N-acetyl-D-glucosamine (EC 2.5.1.7), no gene assigned.
- NADH + H+ + UDP-N-acetylglucosamine enolpyruvate → NAD + UDP-MurNAc in the cytosol. UDP-N-acetylmuramate:NADP+ oxidoreductase (EC 1.1.1.158), no gene assigned.
- NADPH + H+ + UDP-N-acetylglucosamine enolpyruvate → NADP + UDP-MurNAc in the cytosol. UDP-N-acetylmuramate:NADP+ oxidoreductase (EC 1.1.1.158), no gene assigned.